A KEGG organism pathway
Organism: Atribacter laminatus (Prokaryotes > Bacteria > Atribacterota > Atribacter)
Derived from the reference map by orthology, which does not show that the pathway is active here.

[Reaction sequence 1]
Step 1: D-Ribulose 5-phosphate + Formaldehyde <=> D-arabino-Hex-3-ulose 6-phosphate (R05338, EC 4.1.2.43). Catalysed by 3-hexulose-6-phosphate synthase: RT761_00648.
Step 2: D-arabino-Hex-3-ulose 6-phosphate <=> D-Fructose 6-phosphate (R05339, EC 5.3.1.27). Catalysed by 6-phospho-3-hexuloisomerase: hxlB_1 (RT761_00647), hxlB_2 (RT761_01715).
Step 3: D-Fructose 6-phosphate => D-Fructose 1,6-bisphosphate. ATP + D-Fructose 6-phosphate <=> ADP + D-Fructose 1,6-bisphosphate (R00756, EC 2.7.1.11). Catalysed by 6-phosphofructokinase 2: pfkB (RT761_01186); ATP-dependent phosphofructokinase / diphosphate-dependent phosphofructokinase: pfp (RT761_01271), pfkA2 (RT761_01329).
Step 4: D-Fructose 1,6-bisphosphate <=> D-Glyceraldehyde 3-phosphate. D-Fructose 1,6-bisphosphate <=> Glycerone phosphate + D-Glyceraldehyde 3-phosphate (R01068, EC 4.1.2.13). Catalysed by fructose-bisphosphate aldolase, class II: fba_1 (RT761_00001), fbaA (RT761_00259), gatY (RT761_00876), fba_3 (RT761_02428); fructose-bisphosphate aldolase, class I: lsrF (RT761_00859).

[Further reactions]
  Glycine => L-Serine. 5,10-Methylenetetrahydrofolate + Glycine + H2O <=> Tetrahydrofolate + L-Serine (R00945, EC 2.1.2.1). Catalysed by glycine hydroxymethyltransferase: glyA (RT761_02161).
  L-Serine => Hydroxypyruvate. L-Serine + Glyoxylate <=> Hydroxypyruvate + Glycine (R00588, EC 2.6.1.45). Catalysed by alanine-glyoxylate transaminase / serine-glyoxylate transaminase / serine-pyruvate transaminase: pucG (RT761_01153).
  2-Phospho-D-glycerate <=> Phosphoenolpyruvate. 2-Phospho-D-glycerate <=> Phosphoenolpyruvate + H2O (R00658, EC 4.2.1.11). Catalysed by enolase 1/2/3: eno (RT761_00454).
  Coenzyme M 7-mercaptoheptanoylthreonine-phosphate heterodisulfide => Coenzyme B + Coenzyme M. Coenzyme B + Coenzyme M + 2 Oxidized ferredoxin <=> Coenzyme M 7-mercaptoheptanoylthreonine-phosphate heterodisulfide + 2 Reduced ferredoxin + 2 H+ (R11931, EC 1.8.7.3). Catalysed by heterodisulfide reductase subunit A2: RT761_02166, sfrB (RT761_02172); heterodisulfide reductase subunit C2: glpC (RT761_02171).
  Coenzyme M 7-mercaptoheptanoylthreonine-phosphate heterodisulfide => Coenzyme B + Coenzyme M. Coenzyme B + Coenzyme M + 2 Coenzyme F420 + 2 Reduced ferredoxin + 2 H+ <=> Coenzyme M 7-mercaptoheptanoylthreonine-phosphate heterodisulfide + 2 Reduced coenzyme F420 + 2 Oxidized ferredoxin (R11928, EC 1.8.98.4). Catalysed by heterodisulfide reductase subunit A2: RT761_02166, sfrB; heterodisulfide reductase subunit C2: glpC.
  Coenzyme M 7-mercaptoheptanoylthreonine-phosphate heterodisulfide => Coenzyme B + Coenzyme M. Coenzyme B + Coenzyme M + 2 Reduced ferredoxin + 2 H+ <=> Coenzyme M 7-mercaptoheptanoylthreonine-phosphate heterodisulfide + 2 Oxidized ferredoxin + 2 Hydrogen (R11943, EC 1.8.98.5). Catalysed by heterodisulfide reductase subunit A2: RT761_02166, sfrB; heterodisulfide reductase subunit C2: glpC; F420-non-reducing hydrogenase iron-sulfur subunit: RT761_02168, RT761_02173.
  Coenzyme M 7-mercaptoheptanoylthreonine-phosphate heterodisulfide => Coenzyme B + Coenzyme M. Coenzyme B + Coenzyme M + 2 Reduced ferredoxin + 2 CO2 + 2 H+ <=> Coenzyme M 7-mercaptoheptanoylthreonine-phosphate heterodisulfide + 2 Oxidized ferredoxin + 2 Formate (R11944, EC 1.8.98.6). Catalysed by heterodisulfide reductase subunit A2: RT761_02166, sfrB; heterodisulfide reductase subunit C2: glpC; F420-non-reducing hydrogenase iron-sulfur subunit: RT761_02168, RT761_02173.
  Acetate <=> Acetyl phosphate. ATP + Acetate <=> ADP + Acetyl phosphate (R00315, EC 2.7.2.1). Catalysed by acetate kinase: ackA_1 (RT761_00089), ackA_2 (RT761_01993).
  Acetyl phosphate <=> Acetyl-CoA. Acetyl-CoA + Orthophosphate <=> CoA + Acetyl phosphate (R00230, EC 2.3.1.8). Catalysed by phosphate acetyltransferase: pta (RT761_00090).
  3-Phospho-D-glycerate => 3-Phosphonooxypyruvate. 3-Phospho-D-glycerate + NAD+ <=> 3-Phosphonooxypyruvate + NADH + H+ (R01513, EC 1.1.1.95). Catalysed by D-3-phosphoglycerate dehydrogenase / 2-oxoglutarate reductase: RT761_00304, RT761_01159.
  CO2 <=> CO. CO + H2O + 2 Oxidized ferredoxin <=> CO2 + 2 Reduced ferredoxin + 2 H+ (R07157, EC 1.2.7.4). Catalysed by anaerobic carbon-monoxide dehydrogenase iron sulfur subunit: cooF (RT761_00181).
  L-Serine => 5,10-Methylenetetrahydromethanopterin. L-Serine + 5,6,7,8-Tetrahydromethanopterin <=> 5,10-Methylenetetrahydromethanopterin + Glycine + H2O (R09099, EC 2.1.2.1). Catalysed by glycine hydroxymethyltransferase: glyA.
  2-Phospho-D-glycerate <=> 3-Phospho-D-glycerate (R01518, EC 5.4.2.11). Catalysed by 2,3-bisphosphoglycerate-dependent phosphoglycerate mutase: gpmA (RT761_01243).

This pathway is Methane metabolism - Atribacter laminatus.
KEGG pathway alam00680
Class: Metabolism > Energy metabolism

[Modules complete in this genome]
  Formaldehyde assimilation, ribulose monophosphate pathway (M00345)
